Phospholipid metabolism in Candidatus Methanobinarius endosymbioticus

Class: Lipid metabolism. Proteins placed by automatic annotation (unreviewed entries).

Member: archaetidylinositol phosphate synthase (EC 2.7.8.39). Genes: ALNOE001_09700 (A0A366MAY3)
  CDP-2,3-bis-O-(phytanyl)-sn-glycerol + 1D-myo-inositol 3-phosphate = saturated 1-archaetidyl-1D-myo-inositol 3-phosphate + CMP + H(+) [RHEA:36823]
